RNA processing > pre-RNA splicing > spliceosome assembly and disassembly > RNA helicase activities > RNA helicase (Prp22)
Oryza sativa Japonica Group, MapMan bin assignment (MapMan store resource 541)

Identifier: 16.1.5.1.6
Parent bin: RNA processing > pre-RNA splicing > spliceosome assembly and disassembly > RNA helicase activities

Genes assigned to this bin (1):
- LOC4340375 (pre-mRNA-splicing factor ATP-dependent RNA helicase DEAH10)
